# Coenzyme metabolism > tetrahydrofolate metabolism > p-aminobenzoate biosynthesis > aminodeoxychorismate synthase

Organism: Triticum dicoccoides
Source: MapMan bin assignment (PLAZA 5.0)

Genes assigned to this bin (2):
- LOC119328347 (probable aminodeoxychorismate synthase, chloroplastic)
- TRIDC7BG051440

Identifier: 7.5.1.1
Parent bin: Coenzyme metabolism > tetrahydrofolate metabolism > p-aminobenzoate biosynthesis
